Rskr
Organism: Mus musculus (translated from human by orthology)
Identifier: A0A5F8MPD4

Regulation collected from pathway and interaction resources:
- E2f4 (Transcription factor E2F4) regulates transcription of Rskr [HTRIdb; PMID 17531812]